One subsystem of EMBL GEMs Nocardiopsis flavescens CGMCC 4 5723, a genome-scale metabolic model of Nocardiopsis flavescens CGMCC 4 5723: 19 reactions and 27 genes.
The model file names no subsystems; reactions are grouped by the subsystem or pathway that their identifiers have in BiGG, VMH, KEGG or MetaCyc, so a group may be only a fragment of its pathway.

1. Alcohol dehydrogenase (ethanol, NADP), EC 1.1.1.1, 1.1.1.184, 1.1.1.2
   Ethanol + NADP+ ⇌ Acetaldehyde + H+ + NADPH  (cytosol)
   Genes: WP_073379214.1

2. Enolase, EC 4.2.1.11
   D-Glycerate 2-phosphate ⇌ H2O + Phosphoenolpyruvate  (cytosol)
   Genes: WP_073383276.1

3. Pyruvate kinase, EC 2.7.1.40
   ADP + H+ + Phosphoenolpyruvate → ATP + Pyruvate  (cytosol)
   Genes: WP_073378183.1 or WP_073381122.1

4. Pyruvate-ferredoxin oxidoreductase, EC 1.2.7.1, 1.2.7.11
   CoA + Pyruvate + 2 Oxidized ferredoxin → Acetyl-CoA + CO2 + H+ + 2 Reduced ferredoxin  (cytosol)

5. Glucose 6 phosphate isomerase, EC 5.3.1.9
   Beta D glucose 6 phosphate ⇌ D-Fructose 6-phosphate  (cytosol)

6. Phosphofructokinase, EC 2.7.1.11
   ATP + D-Fructose 6-phosphate → ADP + D-Fructose 1,6-bisphosphate + H+  (cytosol)
   Genes: WP_073381487.1 and WP_073384108.1

7. Fructose-bisphosphate aldolase, EC 4.1.2.13
   D-Fructose 1,6-bisphosphate ⇌ Dihydroxyacetone phosphate + Glyceraldehyde 3-phosphate  (cytosol)
   Genes: WP_073380162.1

8. Triose-phosphate isomerase, EC 5.3.1.1
   Dihydroxyacetone phosphate ⇌ Glyceraldehyde 3-phosphate  (cytosol)
   Genes: WP_073381181.1 or WP_073381182.1

9. Glyceraldehyde-3-phosphate dehydrogenase, EC 1.2.1.59
   Glyceraldehyde 3-phosphate + NAD+ + Phosphate ⇌ 3-Phospho-D-glyceroyl phosphate + H+ + NADH  (cytosol)
   Genes: WP_073381183.1

10. Phosphoglycerate kinase, EC 2.7.2.3
   3-Phospho-D-glycerate + ATP ⇌ 3-Phospho-D-glyceroyl phosphate + ADP  (cytosol)
   Genes: WP_073381182.1

11. Fructose-bisphosphatase, EC 3.1.3.11
   D-Fructose 1,6-bisphosphate + H2O → D-Fructose 6-phosphate + Phosphate  (cytosol)
   Genes: WP_073376623.1 or WP_073383391.1

12. Glucose-6-phosphate isomerase, EC 5.3.1.9
   D-Glucose 6-phosphate ⇌ D-Fructose 6-phosphate  (cytosol)
   Genes: WP_073382998.1

13. Glycine-cleavage complex, EC 1.8.1.4
   NAD+ + Dihydrolipolprotein → H+ + NADH + Lipoylprotein  (cytosol)
   Genes: WP_073375365.1 and WP_073376887.1

14. Hexokinase (D-glucose:ATP), EC 2.7.1.2
   ATP + D-Glucose → ADP + D-Glucose 6-phosphate + H+  (cytosol)
   Genes: WP_073380979.1 or WP_073381563.1 or WP_073382376.1

15. PEPCK re, EC 4.1.1.32
   GTP + Oxaloacetate → CO2 + GDP + Phosphoenolpyruvate  (cytosol)
   Genes: WP_073377489.1

16. Phosphoglycerate mutase, EC 5.4.2.12
   D-Glycerate 2-phosphate ⇌ 3-Phospho-D-glycerate  (cytosol)
   Genes: WP_073379210.1 or WP_073380047.1 or WP_073380514.1 or WP_073380938.1 or WP_073381404.1 or WP_073382487.1

17. 1,4-alpha-glucan branching enzyme (glycogen -> bglycogen), EC 2.4.1.18
   Glycogen → Branching glycogen  (cytosol)
   Genes: WP_073379878.1

18. Glycogen debranching enzyme (bglycogen -> glycogen), EC 2.4.1.18
   Branching glycogen → Glycogen  (cytosol)
   Genes: WP_073381010.1

19. Glycogen phosphorylase
   Glycogen + Phosphate → D-Glucose 1-phosphate  (cytosol)
   Genes: WP_073379878.1

Genes: WP_073379214.1, WP_073383276.1, WP_073380162.1, WP_073376623.1, WP_073383391.1, WP_073381183.1, WP_073375365.1, WP_073376887.1, WP_073379878.1, WP_073381010.1, WP_073380979.1, WP_073381563.1, WP_073382376.1, WP_073377489.1, WP_073381487.1, WP_073384108.1, WP_073382998.1, WP_073381182.1, WP_073379210.1, WP_073380047.1, WP_073380514.1, WP_073380938.1, WP_073381404.1, WP_073382487.1, WP_073378183.1, WP_073381122.1, WP_073381181.1

Subsystem: Glycolysis / Gluconeogenesis